L-threonine degradation via oxydo-reductase pathway in Janthinobacterium psychrotolerans

Class: Amino-acid degradation. Proteins placed by automatic annotation (unreviewed entries).

Sub-pathway: glycine from L-threonine
Step 2 of 2: glycine C-acetyltransferase (EC 2.3.1.29). Genes: kbl (ASR47_1004124, A0A1A7BYP1)
  glycine + acetyl-CoA = (2S)-2-amino-3-oxobutanoate + CoA [RHEA:20736]
